A KEGG organism pathway
Organism: Brevibacillus brevis (Prokaryotes > Bacteria > Bacilli > Brevibacillus)
The steps and any description are KEGG's general ones. This genome's genes are matched to them by orthology.

## Genes
BBR47_05180: conserved hypothetical protein [K01934; EC 6.3.3.2]
folA (BBR47_43870): dihydrofolate reductase [K00287; EC 1.5.1.3]
BBR47_27450: probable serine hydroxymethyltransferase [K00600; EC 2.1.2.1]
glyA (BBR47_54690): serine hydroxymethyltransferase [K00600; EC 2.1.2.1]
tysY (BBR47_43880): thymidylate synthase [K00560; EC 2.1.1.45]
ybgG (BBR47_30220): homocysteine S-methyltransferase [K00547; EC 2.1.1.10]
metH (BBR47_22030): 5-methyltetrahydrofolate--homocysteine methyltransferase [K00548; EC 2.1.1.13]

This pathway is Folate transport and metabolism - Brevibacillus brevis.
KEGG pathway bbe04981
Class: Organismal Systems > Digestive system
